L-tryptophan biosynthesis in Mycolicibacterium rutilum

Class: Amino-acid biosynthesis. Proteins placed by automatic annotation (unreviewed entries).

Sub-pathway: L-tryptophan from chorismate
Step 1 of 5: anthranilate synthase (EC 4.1.3.27). Genes: trpE (SAMN04489835_4366, A0A1H6L5S7)
  chorismate + L-glutamine = anthranilate + pyruvate + L-glutamate + H(+) [RHEA:21732]
Step 2 of 5: anthranilate phosphoribosyltransferase (EC 2.4.2.18). Genes: trpD (SAMN04489835_3672, A0A1H6KRA0)
  N-(5-phospho-beta-D-ribosyl)anthranilate + diphosphate = 5-phospho-alpha-D-ribose 1-diphosphate + anthranilate [RHEA:11768]
Step 3 of 5: phosphoribosylanthranilate isomerase (EC 5.3.1.24); 1-(5-phosphoribosyl)-5-[(5-phosphoribosylamino)methylideneamino]imidazole-4-carboxamide isomerase (EC 5.3.1.16). Genes: priA (SAMN04489835_4373, A0A1H6KXE7)
  N-(5-phospho-beta-D-ribosyl)anthranilate = 1-(2-carboxyphenylamino)-1-deoxy-D-ribulose 5-phosphate [RHEA:21540]
  1-(5-phospho-beta-D-ribosyl)-5-[(5-phospho-beta-D-ribosylamino)methylideneamino]imidazole-4-carboxamide = 5-[(5-phospho-1-deoxy-D-ribulos-1-ylimino)methylamino]-1-(5-phospho-beta-D-ribosyl)imidazole-4-carboxamide [RHEA:15469]
Step 4 of 5: indole-3-glycerol-phosphate synthase (EC 4.1.1.48). Genes: trpC (SAMN04489835_4364, A0A1H6KX81)
  1-(2-carboxyphenylamino)-1-deoxy-D-ribulose 5-phosphate + H(+) = (1S,2R)-1-C-(indol-3-yl)glycerol 3-phosphate + CO2 + H2O [RHEA:23476]
Step 5 of 5: tryptophan synthase (EC 4.2.1.20). Genes: trpA (SAMN04489835_4362, A0A1H6L2Q2), trpB (SAMN04489835_4363, A0A1H6L7X2)
  (1S,2R)-1-C-(indol-3-yl)glycerol 3-phosphate + L-serine = D-glyceraldehyde 3-phosphate + L-tryptophan + H2O [RHEA:10532]
